Organism: Mus musculus (translated from human by orthology)

Regulation collected from pathway and interaction resources:
- Tnfrsf13b (Tumor necrosis factor receptor superfamily member 13B) inhibits [this gene product] [DIP, HINT, HPRD, IntAct, Lit-BM-17, SPIKE, Wang; PMID 10956646, 10801128, 10880535, 17145710]
- Il1r2 (Interleukin-1 receptor type 2) acts on [this gene product] [Cellinker, Wojtowicz2020; PMID 32822567]
- Signalling regulators without a cited paper, each activates [this gene product]: Ifng [Wang]
- Rela (Transcription factor p65) induces transcription of [this gene product] [CytReg, ExTRI; PMID 16497967, 17869641, 20950605]
- Rel induces transcription of [this gene product] [CytReg, GEREDB; PMID 16497967, 17567982]
- Smad3 (SMAD family member 3) induces transcription of [this gene product] [CytReg, ExTRI, NTNU.Curated; PMID 18334541, 22039367]
- Stat1 induces transcription of [this gene product] [ARACNe-GTEx, CytReg, ExTRI, IntAct, TRRUST, DoRothEA confidence A; PMID 18334541, 23271704]
- Ahr induces transcription of [this gene product] [CytReg, Pavlidis2021; PMID 17900530]
- Creb1 (Cyclic AMP-responsive element-binding protein 1) induces transcription of [this gene product] [CytReg, ExTRI, NTNU.Curated; PMID 18334541]
- Fos (Protein c-Fos) induces transcription of [this gene product] [ExTRI, NTNU.Curated; PMID 22537850]
- Hif1a (Hypoxia-inducible factor 1-alpha) induces transcription of [this gene product] [CytReg; PMID 28383556]
- Irf1 (Interferon regulatory factor 1) induces transcription of [this gene product] [CytReg, ExTRI; PMID 23271704]
- Irf8 (Interferon regulatory factor 8) induces transcription of [this gene product] [CytReg; PMID 21731497]
- Nfatc1 induces transcription of [this gene product] [CytReg, PAZAR, TFactS; PMID 16497967]
- Nfatc2 (Nuclear factor of activated T-cells, cytoplasmic 2) induces transcription of [this gene product] [CytReg, TFactS; PMID 16497967]
- Nfkb1 (Nuclear factor NF-kappa-B p105 subunit) induces transcription of [this gene product] [CytReg, TRRUST, DoRothEA confidence D; PMID 16497967]
- Nfkb2 (Nuclear factor NF-kappa-B p100 subunit) induces transcription of [this gene product] [CytReg; PMID 16497967]
- Relb (Transcription factor RelB) induces transcription of [this gene product] [CytReg; PMID 17900530]
- Smad4 (SMAD family member 4) induces transcription of [this gene product] [CytReg, ExTRI, NTNU.Curated; PMID 18334541]
- Smad7 (SMAD family member 7) induces transcription of [this gene product] [CytReg, ExTRI, NTNU.Curated; PMID 18334541]
- Binding partners, no direction known: Tnfsf13 [HPRD, InnateDB; PMID 12370363]; [this gene product] [HINT, HPRD; PMID 11827482, 11853672, 11862220, 12715002, 12721620, 12755599, 14749821, 22505257, 29572442]

Target: Tnfsf13b
Identifier: Q9WU72
Protein name: Tumor necrosis factor ligand superfamily member 13B